Pathway: Tryptophan metabolism - Methylobacterium tardum
KEGG pathway mtad00380
Organism: Methylobacterium tardum (Prokaryotes > Bacteria > Alphaproteobacteria > Methylobacterium)
The steps and any description are KEGG's general ones. This genome's genes are matched to them by orthology.
Class: Metabolism > Amino acid metabolism

[Reactions]
- 3-Hydroxyanthranilate => Cinnavalininate. 2 3-Hydroxyanthranilate + 4 Oxygen <=> Cinnavalininate + 2 Superoxide + 2 Hydrogen peroxide + 2 H+ (R02670, EC 1.11.1.6). Catalysed by catalase: M6G65_04340, M6G65_05960, M6G65_13050, M6G65_24550.
- (Indol-3-yl)acetamide => Indole-3-acetate. (Indol-3-yl)acetamide + H2O <=> Indole-3-acetate + Ammonia (R03096, EC 3.5.1.4). Catalysed by amidase: M6G65_11250, M6G65_12360, M6G65_15210, M6G65_19685, M6G65_30715.
- 3-Indoleacetonitrile => Indole-3-acetate. 3-Indoleacetonitrile + 2 H2O <=> Indole-3-acetate + Ammonia (R03093, EC 3.5.5.1). Catalysed by nitrilase: M6G65_18970.
- 3-Indoleacetonitrile => (Indol-3-yl)acetamide. (Indol-3-yl)acetamide <=> 3-Indoleacetonitrile + H2O (R04020, EC 4.2.1.84). Catalysed by nitrile hydratase subunit alpha: nthA (M6G65_03510); nitrile hydratase subunit beta: nthB (M6G65_03515).
- 3-Hydroxykynurenamine => 4,8-Dihydroxyquinoline. 3-Hydroxykynurenamine + Oxygen <=> 4,8-Dihydroxyquinoline + Ammonia + Hydrogen peroxide (R04907, EC 1.4.3.4). Catalysed by monoamine oxidase: M6G65_03240, M6G65_14925, M6G65_24465.
- 2-Oxoadipate => Glutaryl-CoA. 2-Oxoadipate + CoA + NAD+ <=> Glutaryl-CoA + CO2 + NADH + H+ (R01933, EC 1.2.1.-). Catalysed by dihydrolipoyl dehydrogenase: lpdA (M6G65_03630), lpdA (M6G65_03975), lpdA (M6G65_19145), M6G65_29000; 2-oxoglutarate dehydrogenase E2 component (dihydrolipoamide succinyltransferase): odhB (M6G65_03620).
- Glutaryl-CoA => Crotonoyl-CoA. Glutaryl-CoA + Electron-transferring flavoprotein <=> Crotonoyl-CoA + Reduced electron-transferring flavoprotein + CO2 (R02488, EC 1.3.8.6). Catalysed by glutaryl-CoA dehydrogenase: M6G65_30075.
- Crotonoyl-CoA => (S)-3-Hydroxybutanoyl-CoA. (S)-3-Hydroxybutanoyl-CoA <=> Crotonoyl-CoA + H2O (R03026, EC 4.2.1.17). Catalysed by enoyl-CoA hydratase: M6G65_22795; 3-hydroxyacyl-CoA dehydrogenase / enoyl-CoA hydratase / 3-hydroxybutyryl-CoA epimerase: M6G65_00025.
- (S)-3-Hydroxybutanoyl-CoA => Acetoacetyl-CoA. (S)-3-Hydroxybutanoyl-CoA + NAD+ <=> Acetoacetyl-CoA + NADH + H+ (R01975, EC 1.1.1.35). Catalysed by 3-hydroxyacyl-CoA dehydrogenase / enoyl-CoA hydratase / 3-hydroxybutyryl-CoA epimerase: M6G65_00025.
- Acetoacetyl-CoA => Acetyl-CoA. 2 Acetyl-CoA <=> CoA + Acetoacetyl-CoA (R00238, EC 2.3.1.9). Catalysed by acetyl-CoA C-acetyltransferase: M6G65_00010, M6G65_02650, M6G65_30210.
- 5-Hydroxykynurenamine => 4,6-Dihydroxyquinoline. 5-Hydroxykynurenamine + H2O + Oxygen <=> 4,6-Dihydroxyquinoline + Ammonia + Hydrogen peroxide + H2O (R04908, EC 1.4.3.4). Catalysed by monoamine oxidase: M6G65_03240, M6G65_14925, M6G65_24465.
- Serotonin => 5-Hydroxyindoleacetaldehyde. Serotonin + H2O + Oxygen <=> 5-Hydroxyindoleacetaldehyde + Ammonia + Hydrogen peroxide (R02908, EC 1.4.3.4). Catalysed by monoamine oxidase: M6G65_03240, M6G65_14925, M6G65_24465.
- Tryptamine => Indole-3-acetaldehyde. Tryptamine + H2O + Oxygen <=> Indole-3-acetaldehyde + Ammonia + Hydrogen peroxide (R02173, EC 1.4.3.4). Catalysed by monoamine oxidase: M6G65_03240, M6G65_14925, M6G65_24465.
